purine deoxyribonucleosides degradation II in Paragemmobacter aquarius
Subsystem of Gemmobacter-aquarius (paromita98/RECONSTRUCTION-OF-GENOME-SCALE-METABOLIC-MODEL), a genome-scale metabolic model of Paragemmobacter aquarius. It holds 13 reactions and 2 genes.

1. Adenosine aminohydrolase, EC 3.5.4.4
   H2O + H+ + Adenosine => NH3 + Inosine  (cytosol)

2. inosine:phosphate alpha-D-ribosyltransferase, EC 2.4.2.1
   Phosphate + Inosine <=> Ribose 1-phosphate + HYXN  (cytosol)
   Genes: NZ_CP028918_1_2702678_2703361

3. Deoxyinosine:orthophosphate ribosyltransferase, EC 2.4.2.2, 2.4.2.4
   Phosphate + Deoxyinosine <=> HYXN + deoxyribose-1-phosphate  (cytosol)
   Genes: NZ_CP028918_1_2702678_2703361 or NZ_CP028918_1_2768759_2767578

4. Deoxyguanosine:orthophosphate ribosyltransferase, EC 2.4.2.2, 2.4.2.4
   Phosphate + Deoxyguanosine <=> Guanine + deoxyribose-1-phosphate  (cytosol)
   Genes: NZ_CP028918_1_2702678_2703361 or NZ_CP028918_1_2768759_2767578

5. guanosine:phosphate alpha-D-ribosyltransferase, EC 2.4.2.1
   Phosphate + Guanosine <=> Ribose 1-phosphate + Guanine  (cytosol)
   Genes: NZ_CP028918_1_2702678_2703361

6. Adenosine:phosphate alpha-D-ribosyltransferase, EC 2.4.2.1
   Phosphate + Adenosine <=> Adenine + Ribose 1-phosphate  (cytosol)
   Genes: NZ_CP028918_1_2702678_2703361

7. Deoxyadenosine:orthophosphate ribosyltransferase, EC 2.4.2.1
   Phosphate + Deoxyadenosine <=> Adenine + deoxyribose-1-phosphate  (cytosol)
   Genes: NZ_CP028918_1_2702678_2703361

8. deoxyuridine:orthophosphate 2-deoxy-D-ribosyltransferase, EC 2.4.2.2, 2.4.2.4
   Phosphate + Deoxyuridine <=> Uracil + deoxyribose-1-phosphate  (cytosol)
   Genes: NZ_CP028918_1_2702678_2703361 or NZ_CP028918_1_2768759_2767578

9. purine-nucleoside:phosphate ribosyltransferase, EC 2.4.2.1
   Phosphate + Nebularine <=> Ribose 1-phosphate + Purine  (cytosol)
   Genes: NZ_CP028918_1_2702678_2703361

10. N-Ribosylnicotinamide:orthophosphate ribosyltransferase, EC 2.4.2.1
   Phosphate + N-Ribosylnicotinamide => H+ + Ribose 1-phosphate + Nicotinamide  (cytosol)
   Genes: NZ_CP028918_1_2702678_2703361

11. Nicotinate D-ribonucleoside:orthophosphate ribosyltransferase, EC 2.4.2.1
   Phosphate + Nicotinate D-ribonucleoside => H+ + Ribose 1-phosphate + Niacin  (cytosol)
   Genes: NZ_CP028918_1_2702678_2703361

12. Xanthosine:orthophosphate ribosyltransferase, EC 2.4.2.1
   Phosphate + Xanthosine => Ribose 1-phosphate + XAN  (cytosol)
   Genes: NZ_CP028918_1_2702678_2703361

13. Deoxyadenosine aminohydrolase, EC 3.5.4.4
   H2O + H+ + Deoxyadenosine => NH3 + Deoxyinosine  (cytosol)